# Cyanoamino acid metabolism - Candidatus Nitrososphaera gargensis
KEGG pathway nga00460
Organism: Candidatus Nitrososphaera gargensis (Prokaryotes > Archaea > Nitrososphaerota > Nitrososphaera)
Genes are placed on KEGG's reference pathway by orthology. The organism may not use every step.
Class: Metabolism > Metabolism of other amino acids

## Reactions
  L-Asparagine => L-Aspartate. L-Asparagine + H2O <=> L-Aspartate + Ammonia (R00485, EC 3.5.1.1). Catalysed by L-asparaginase / beta-aspartyl-peptidase: Ngar_c32850.
  Glycine <=> L-Serine. 5,10-Methylenetetrahydrofolate + Glycine + H2O <=> Tetrahydrofolate + L-Serine (R00945, EC 2.1.2.1). Catalysed by glycine hydroxymethyltransferase: glyA (Ngar_c32790).
